Regulon: Thhalv10004553m.g targets
Species: Eutrema salsugineum
Database: PlantRegMap
Method: promoter motif matches that lie in conserved elements or pass the FunTFBS conservation filter

Targets with a functional binding site (FunTFBS) (58):
Thhalv10026626m.g, Thhalv10026662m.g, Thhalv10003302m.g, Thhalv10028669m.g, Thhalv10018268m.g, Thhalv10025381m.g, Thhalv10011739m.g, Thhalv10005342m.g, Thhalv10026839m.g, Thhalv10021346m.g, Thhalv10025403m.g, Thhalv10010843m.g, Thhalv10015552m.g, Thhalv10020718m.g, Thhalv10008184m.g, Thhalv10025082m.g, Thhalv10013266m.g, Thhalv10001515m.g, Thhalv10019886m.g, Thhalv10000073m.g, Thhalv10005735m.g, Thhalv10028954m.g, Thhalv10020816m.g, Thhalv10006646m.g, Thhalv10006789m.g,
Thhalv10018002m.g, Thhalv10004614m.g, Thhalv10013944m.g, Thhalv10017097m.g, Thhalv10027844m.g, Thhalv10011471m.g, Thhalv10018086m.g, Thhalv10008732m.g, Thhalv10028715m.g, Thhalv10024776m.g, Thhalv10016783m.g, Thhalv10026963m.g, Thhalv10020782m.g, Thhalv10021872m.g, Thhalv10020404m.g, Thhalv10012987m.g, Thhalv10024193m.g, Thhalv10010752m.g, Thhalv10000016m.g, Thhalv10011142m.g, Thhalv10000459m.g, Thhalv10011528m.g, Thhalv10006519m.g, Thhalv10018666m.g, Thhalv10001086m.g,
Thhalv10018619m.g, Thhalv10011841m.g, Thhalv10027318m.g, Thhalv10006702m.g, Thhalv10015800m.g, Thhalv10007239m.g, Thhalv10023264m.g, Thhalv10000852m.g

Targets with a motif in a conserved element (171):
Thhalv10000094m.g, Thhalv10000124m.g, Thhalv10000418m.g, Thhalv10000547m.g, Thhalv10001014m.g, Thhalv10001331m.g, Thhalv10001427m.g, Thhalv10001462m.g, Thhalv10002443m.g, Thhalv10002555m.g, Thhalv10002594m.g, Thhalv10002599m.g, Thhalv10002625m.g, Thhalv10003531m.g, Thhalv10003548m.g, Thhalv10003873m.g, Thhalv10004009m.g, Thhalv10004095m.g, Thhalv10004096m.g, Thhalv10004224m.g, Thhalv10004269m.g, Thhalv10004486m.g, Thhalv10004687m.g, Thhalv10004734m.g, Thhalv10004850m.g,
Thhalv10004892m.g, Thhalv10004970m.g, Thhalv10005149m.g, Thhalv10005188m.g, Thhalv10005373m.g, Thhalv10005388m.g, Thhalv10005455m.g, Thhalv10005520m.g, Thhalv10005618m.g, Thhalv10005668m.g, Thhalv10005782m.g, Thhalv10005819m.g, Thhalv10006046m.g, Thhalv10006201m.g, Thhalv10006262m.g, Thhalv10006355m.g, Thhalv10006584m.g, Thhalv10006884m.g, Thhalv10006925m.g, Thhalv10006980m.g, Thhalv10007124m.g, Thhalv10007195m.g, Thhalv10007458m.g, Thhalv10007484m.g, Thhalv10007628m.g,
Thhalv10007737m.g, Thhalv10007813m.g, Thhalv10007953m.g, Thhalv10008190m.g, Thhalv10008200m.g, Thhalv10008624m.g, Thhalv10008803m.g, Thhalv10009743m.g, Thhalv10009880m.g, Thhalv10010097m.g, Thhalv10010328m.g, Thhalv10010350m.g, Thhalv10010773m.g, Thhalv10010931m.g, Thhalv10011178m.g, Thhalv10011467m.g, Thhalv10011761m.g, Thhalv10012372m.g, Thhalv10012494m.g, Thhalv10012678m.g, Thhalv10012938m.g, Thhalv10013003m.g, Thhalv10013004m.g, Thhalv10013016m.g, Thhalv10013064m.g,
Thhalv10013440m.g, Thhalv10013521m.g, Thhalv10013548m.g, Thhalv10013566m.g, Thhalv10013607m.g, Thhalv10013984m.g, Thhalv10014008m.g, Thhalv10014211m.g, Thhalv10014248m.g, Thhalv10014288m.g, Thhalv10014451m.g, Thhalv10014634m.g, Thhalv10014635m.g, Thhalv10014966m.g, Thhalv10015138m.g, Thhalv10015969m.g, Thhalv10016146m.g, Thhalv10016218m.g, Thhalv10016316m.g, Thhalv10016425m.g, Thhalv10016725m.g, Thhalv10016741m.g, Thhalv10016954m.g, Thhalv10017008m.g, Thhalv10017048m.g,
Thhalv10017336m.g, Thhalv10017410m.g, Thhalv10017699m.g, Thhalv10017782m.g, Thhalv10017881m.g, Thhalv10017966m.g, Thhalv10018794m.g, Thhalv10018838m.g, Thhalv10019066m.g, Thhalv10019109m.g, Thhalv10019604m.g, Thhalv10019986m.g, Thhalv10020184m.g, Thhalv10020425m.g, Thhalv10020494m.g, Thhalv10020649m.g, Thhalv10020660m.g, Thhalv10020705m.g, Thhalv10020724m.g, Thhalv10020797m.g, Thhalv10020932m.g, Thhalv10021064m.g, Thhalv10021083m.g, Thhalv10021314m.g, Thhalv10021619m.g,
Thhalv10021708m.g, Thhalv10021713m.g, Thhalv10021739m.g, Thhalv10021748m.g, Thhalv10021763m.g, Thhalv10021885m.g, Thhalv10022088m.g, Thhalv10022195m.g, Thhalv10022216m.g, Thhalv10022432m.g, Thhalv10022442m.g, Thhalv10022917m.g, Thhalv10022971m.g, Thhalv10023316m.g, Thhalv10023321m.g, Thhalv10023391m.g, Thhalv10023609m.g, Thhalv10023745m.g, Thhalv10024128m.g, Thhalv10024261m.g, Thhalv10024300m.g, Thhalv10024590m.g, Thhalv10024685m.g, Thhalv10024708m.g, Thhalv10024873m.g,
Thhalv10025049m.g, Thhalv10025075m.g, Thhalv10025130m.g, Thhalv10025183m.g, Thhalv10025215m.g, Thhalv10025392m.g, Thhalv10025583m.g, Thhalv10025798m.g, Thhalv10025865m.g, Thhalv10025877m.g, Thhalv10025943m.g, Thhalv10026084m.g, Thhalv10027504m.g, Thhalv10027596m.g, Thhalv10027721m.g, Thhalv10027919m.g, Thhalv10028089m.g, Thhalv10028301m.g, Thhalv10028451m.g, Thhalv10028803m.g, Thhalv10028814m.g
